A KEGG organism pathway
Organism: Thunnus thynnus (Atlantic bluefin tuna) (Eukaryotes > Animals > Fishes > other Teleostei)
Derived from the reference map by orthology, which does not show that the pathway is active here.

## Reactions
beta-Carotene => Retinal. beta-Carotene + Oxygen <=> 2 Retinal (R00032, EC 1.13.11.63). Catalysed by beta-carotene 15,15'-dioxygenase: bco1 (137173545), bco1l (137177012).
Retinal => Retinoate. Retinal + NAD+ + H2O <=> Retinoate + NADH + H+ (R02123, EC 1.2.1.36). Catalysed by retinal dehydrogenase: aldh1a2 (137183024), 137194114.
Retinoate => all-trans-Retinoyl-beta-glucuronide. Retinoate + UDP-glucuronate <=> all-trans-Retinoyl-beta-glucuronide + UDP (R02902, EC 2.4.1.17). Catalysed by glucuronosyltransferase: 137168594, 137168699, 137172151, ugt5g1 (137174295), 137192466, ugt5d1 (137195012), 137201129.
Retinoate => all-trans-18-Hydroxyretinoic acid. Retinoate + [Reduced NADPH---hemoprotein reductase] + Oxygen <=> all-trans-18-Hydroxyretinoic acid + [Oxidized NADPH---hemoprotein reductase] + H2O (R08390, EC 1.14.14.-). Catalysed by cytochrome P450 family 26 subfamily A: cyp26a1 (137172145); cytochrome P450 family 26 subfamily B: cyp26b1 (137174118); cytochrome P450 family 26 subfamily C: cyp26c1 (137197490).
Retinoate => all-trans-4-Hydroxyretinoic acid. Retinoate + [Reduced NADPH---hemoprotein reductase] + Oxygen <=> all-trans-4-Hydroxyretinoic acid + [Oxidized NADPH---hemoprotein reductase] + H2O (R08392, EC 1.14.14.-). Catalysed by cytochrome P450 family 26 subfamily A: cyp26a1; cytochrome P450 family 26 subfamily B: cyp26b1; cytochrome P450 family 26 subfamily C: cyp26c1.
Retinal => Retinoate. Retinal + Oxygen + H2O <=> Retinoate + Hydrogen peroxide (R02125, EC 1.2.3.1). Catalysed by aldehyde oxidase: aox5 (137176733), aox6 (137177122).
11-cis-Retinal <=> 11-cis-Retinol. 11-cis-Retinol + NAD+ <=> 11-cis-Retinal + NADH + H+ (R03048, EC 1.1.1.315, 1.1.1.-). Catalysed by 11-cis-retinol dehydrogenase / 3alpha-hydroxysteroid dehydrogenase: rdh5 (137182250); retinol dehydrogenase 10: rdh10a (137172937), 137181582, rdh20 (137182260).
11-cis-Retinol => 11-cis-Retinyl palmitate. Palmitoyl-CoA + 11-cis-Retinol <=> CoA + 11-cis-Retinyl palmitate (R08381, EC 2.3.1.76). Catalysed by diacylglycerol O-acyltransferase 1: 137182631, dgat1b (137191493), dgat1a (137198853).
11-cis-Retinol => 11-cis-Retinyl palmitate. Palmitoylphosphatidylcholine + 11-cis-Retinol <=> 11-cis-Retinyl palmitate + 2-Acyl-sn-glycero-3-phosphocholine (R08389, EC 2.3.1.135). Catalysed by phosphatidylcholine-retinol O-acyltransferase: lratb.2 (137174317), 137174677, lrata (137179968), si:dkey-30k22.5 (137179970).
11-cis-Retinal <=> 11-cis-Retinol. 11-cis-Retinol + NADP+ <=> 11-cis-Retinal + NADPH + H+ (R08380, EC 1.1.1.-). Catalysed by retinol dehydrogenase 10: rdh10a, 137181582, rdh20.
9-cis-Retinol <=> 9-cis-Retinal. 9-cis-Retinol + NAD+ <=> 9-cis-Retinal + NADH + H+ (R08382, EC 1.1.1.315). Catalysed by 11-cis-retinol dehydrogenase / 3alpha-hydroxysteroid dehydrogenase: rdh5.
9-cis-Retinal => 9-cis-Retinoic acid. 9-cis-Retinal + Oxygen + H2O <=> 9-cis-Retinoic acid + Hydrogen peroxide (R08384, EC 1.2.3.1). Catalysed by aldehyde oxidase: aox5, aox6.
9-cis-Retinal => 9-cis-Retinoic acid. 9-cis-Retinal + NAD+ + H2O <=> 9-cis-Retinoic acid + NADH + H+ (R08385, EC 1.2.1.36). Catalysed by retinal dehydrogenase: aldh1a2, 137194114.
9-cis-Retinol <=> 9-cis-Retinal. 9-cis-Retinol + NADP+ <=> 9-cis-Retinal + NADPH + H+ (R08383, EC 1.1.1.-). Catalysed by dehydrogenase/reductase SDR family member 4: dhrs4 (137174863); retinol dehydrogenase 12: zgc:112332 (137173237), si:dkey-73n8.3 (137173238), rdh12l (137173373), si:ch211-107o10.3 (137184828), crdhl (137190704), rdh12 (137200015).
Retinol <=> Retinal. Retinol + NAD+ <=> Retinal + NADH + H+ (R02124, EC 1.1.1.1, 1.1.1.105). Catalysed by S-(hydroxymethyl)glutathione dehydrogenase / alcohol dehydrogenase: 137189800, 137199664; all-trans-retinol dehydrogenase (NAD+): 137193549; dehydrogenase/reductase SDR family member 7C: dhrs7ca (137168661), dhrs7cb (137171984).
Retinol => Retinyl ester. Acyl-CoA + Retinol <=> CoA + Retinyl ester (R02366, EC 2.3.1.76). Catalysed by diacylglycerol O-acyltransferase 1: 137182631, dgat1b, dgat1a.
Retinyl ester => Retinol. Retinyl palmitate + H2O <=> Retinol + Hexadecanoic acid (R02368, EC 3.1.1.-). Catalysed by patatin-like phospholipase domain-containing protein 4: pnpla4 (137176977).
Retinol <=> Retinyl palmitate. Palmitoyl-CoA + Retinol <=> CoA + Retinyl palmitate (R02367, EC 2.3.1.76). Catalysed by diacylglycerol O-acyltransferase 1: 137182631, dgat1b, dgat1a.
Retinol => all-trans-13,14-Dihydroretinol. all-trans-13,14-Dihydroretinol + Acceptor <=> Retinol + Reduced acceptor (R07163, EC 1.3.99.23). Catalysed by all-trans-retinol 13,14-reductase: retsat.2 (137168686), si:ch1073-13h15.3 (137171862), 137201113.
Retinol <=> Retinal. Retinol + NADP+ <=> Retinal + NADPH + H+ (R08379, EC 1.1.1.300, 1.1.1.-). Catalysed by short-chain dehydrogenase/reductase 3: dhrs3b (137181116); dehydrogenase/reductase SDR family member 4: dhrs4; retinol dehydrogenase 8: rdh8a (137167978), zmp:0000001048 (137168400), 137180046, zgc:109982 (137188474); retinol dehydrogenase 10: rdh10a, 137181582, rdh20; retinol dehydrogenase 12: zgc:112332, si:dkey-73n8.3, rdh12l, si:ch211-107o10.3, crdhl, rdh12; retinol dehydrogenase 13: 137171986.
Retinol => Retinyl ester. Phosphatidylcholine + Retinol <=> 2-Acyl-sn-glycero-3-phosphocholine + Retinyl ester (R08387, EC 2.3.1.135). Catalysed by phosphatidylcholine-retinol O-acyltransferase: lratb.2, 137174677, lrata, si:dkey-30k22.5.
Retinol => all-trans-3,4-Didehydroretinol. Retinol + 2 Reduced adrenal ferredoxin + 2 H+ + Oxygen <=> all-trans-3,4-Didehydroretinol + 2 Oxidized adrenal ferredoxin + 2 H2O (R11952, EC 1.14.19.53). Catalysed by all-trans-retinol 3,4-desaturase: cyp27c1 (137180643).

This pathway is Retinol metabolism - Thunnus thynnus (Atlantic bluefin tuna).
KEGG pathway tty00830
Class: Metabolism > Metabolism of cofactors and vitamins
